mRNA surveillance pathway - Anopheles maculipalpis
KEGG pathway amap03015
Organism: Anopheles maculipalpis (Eukaryotes > Animals > Insects > Diptera)
The steps and any description are KEGG's general ones. This genome's genes are matched to them by orthology.
Only part of this genome's gene assignments is listed here.
Class: Genetic Information Processing > Translation

The mRNA surveillance pathway is a quality control mechanism that detects and degrades abnormal mRNAs. These pathways include nonsense-mediated mRNA decay (NMD), nonstop mRNA decay (NSD), and no-go decay (NGD). NMD is a mechanism that eliminates mRNAs containing premature translation-termination codons (PTCs). In vertebrates, PTCs trigger efficient NMD when located upstream of an exon junction complex (EJC). Upf3, together with Upf1 and Upf2, may signal the presence of the PTC to the 5'end of the transcript, resulting in decapping and rapid exonucleolytic digestion of the mRNA. In the NSD pathway, which targets mRNAs lacking termination codons, the ribosome is believed to translate through the 3' untranslated region and stall at the end of the poly(A) tail. NSD involves an eRF3-like protein, Ski7p, which is hypothesized to bind the empty A site of the ribosome and recruit the exosome to degrade the mRNA from the 3' end. NGD targets mRNAs with stalls in translation elongation for endonucleolytic cleavage in a process involving the Dom34 and Hbs1 proteins.

[Interactions and regulation (reference wiring, genes placed by orthology)]
Cbp80 binds Cbp20 and Upf1.
Cpsf5 binds Cpsf6.
cbc binds Pcf11.
The complex of Fip1 + Cpsf73 + CPSF2 + CPSF1 + Clp binds the complex of Wdr33 + Wdr82 + flw/Pp1-87B + Ssu72.
sbr binds Nxt1.
Sym binds the complex of CstF50 + su(f).
eRF1 binds the complex of Upf1 + Upf2 + Upf3.
The complex of Upf1 + Upf2 + Upf3 binds eRF3.
eRF3 binds 126567980 [PABPC].
nonC binds mts group (mts, tws, Pp2A-29B, 126556843 [PPP2R3]).
nonC activates Upf1 by phosphorylation and binding.
mts group binds Smg5 and Smg6.
Smg5 binds Upf1.
Smg6 binds Upf1.
HBS1 binds pelo.

[Genes]
Rnmt (126558279): mRNA cap guanine-N7 methyltransferase [K00565; EC 2.1.1.56]
eRF1 (126558047): peptide chain release factor subunit 1 [K03265]
eRF3 (126564373): peptide chain release factor subunit 3 [K03267]
Pp2A-29B (126564387): serine/threonine-protein phosphatase 2A regulatory subunit A [K03456]
tws (126557642): serine/threonine-protein phosphatase 2A regulatory subunit B [K04354]
mts (126565104): serine/threonine-protein phosphatase PP2A [K04382; EC 3.1.3.16]
Sym (126556810): symplekin [K06100]
flw (126558424): serine/threonine-protein phosphatase PP1-beta catalytic subunit isoform X1 [K06269; EC 3.1.3.16]
Pp1-87B (126568356): serine/threonine-protein phosphatase alpha-2 isoform isoform X1 [K06269; EC 3.1.3.16]
pelo (126564836): protein pelota [K06965]
nonC (126561838): serine/threonine-protein kinase Smg1 [K08873; EC 2.7.11.1]
Smg6 (126565270): protein SMG6 [K11124; EC 3.1.-.-]
Smg5 (126563943): protein SMG5 [K11125]
126556843: uncharacterized protein LOC126556843 isoform X1 [K11583]
Hel25E (126560596): ATP-dependent RNA helicase WM6 [K12812; EC 5.6.2.7]
tsu (126563178): RNA-binding protein 8A [K12876]
mago (126568570): protein mago nashi [K12877]
Ref1 (126563673): THO complex subunit 4 [K12881]
Cbp80 (126557131): nuclear cap-binding protein subunit 1 [K12882]
Cbp20 (126559269): nuclear cap-binding protein subunit 2 [K12883]
126558212: eukaryotic initiation factor 4A-III [K13025; EC 5.6.2.7]
caz (126560089): RNA-binding protein FUS [K13098]
Pnn (126557921): pinin [K13114]
126567980: polyadenylate-binding protein [K13126]
mRNA-cap (126561041): mRNA-capping enzyme [K13917; EC 2.7.7.50, 3.6.1.74]
sbr (126559775): nuclear RNA export factor 1 [K14284]
Nxt1 (126565585): NTF2-related export protein 1/2 [K14285]
Pym (126562820): partner of Y14 and mago [K14294]
Bin1 (126559343): histone deacetylase complex subunit SAP18 [K14324]
RnpS1 (126565051): RNA-binding protein with serine-rich domain 1 [K14325]
Upf1 (126556823): regulator of nonsense transcripts 1 homolog [K14326; EC 5.6.2.5, 5.6.2.3]
Upf2 (126567292): regulator of nonsense transcripts 2 [K14327]
Upf3 (126560900): regulator of nonsense transcripts 3 [K14328]
hrg (126559752): poly(A) polymerase type 3 [K14376; EC 2.7.7.19]
Pabp2 (126562972): polyadenylate-binding protein 2 [K14396]
Cpsf5 (126562938): cleavage and polyadenylation specificity factor subunit 5 [K14397]
Cpsf6 (126561831): cleavage and polyadenylation specificity factor subunit 6/7 [K14398]
cbc (126562329): protein CLP1 homolog [K14399; EC 2.7.1.78]
Pcf11 (126559634): pre-mRNA cleavage complex 2 protein Pcf11 [K14400]
CPSF1 (126568761): cleavage and polyadenylation specificity factor subunit 1 [K14401]
CPSF2 (126557149): cleavage and polyadenylation specificity factor subunit 2 [K14402]
Cpsf73 (126557296): cleavage and polyadenylation specificity factor subunit 3 [K14403; EC 3.1.27.-]
Clp (126558677): cleavage and polyadenylation specificity factor subunit 4 [K14404]
Fip1 (126557259): pre-mRNA 3'-end-processing factor FIP1 [K14405]
CstF50 (126558097): cleavage stimulation factor subunit 1 [K14406]
su(f) (126557237): cleavage stimulation factor subunit 3 [K14408]
HBS1 (126557273): elongation factor 1 alpha-like protein [K14416]
Wdr82 (126565088): COMPASS component SWD2 [K14962]
Wdr33 (126556999): polyadenylation factor subunit 2 [K15542]
Ssu72 (126568496): RNA polymerase II subunit A C-terminal domain phosphatase SSU72 [K15544; EC 3.1.3.16]
Dbp80 (126557762): DEAD-box helicase Dbp80 [K18655; EC 5.6.2.7]
Gle1 (126567611): nucleoporin GLE1 [K18723]
126557586: TAR DNA-binding protein 43 [K23600]
